Pathway: Sulfur metabolism - Streptococcus troglodytae
KEGG pathway strg00920
Organism: Streptococcus troglodytae (Prokaryotes > Bacteria > Bacilli > Streptococcus)
Genes are placed on KEGG's reference pathway by orthology. The organism may not use every step.
Class: Metabolism > Energy metabolism

Sulfur is an essential element for life and the metabolism of organic sulfur compounds plays an important role in the global sulfur cycle. Sulfur occurs in various oxidation states ranging from +6 in sulfate to -2 in sulfide (H2S). Sulfate reduction can occur in both an energy consuming assimilatory pathway and an energy producing dissimilatory pathway. The assimilatory pathway, which is found in a wide range of organisms, produces reduced sulfur compounds for the biosynthesis of S-containing amino acids and does not lead to direct excretion of sulfide. In the dissimilatory pathway, which is restricted to obligatory anaerobic bacterial and archaeal lineages, sulfate (or sulfur) is the terminal electron acceptor of the respiratory chain producing large quantities of inorganic sulfide. Both pathways start from the activation of sulfate by reaction with ATP to form adenylyl sulfate (APS). In the assimilatory pathway APS is converted to 3'-phosphoadenylyl sulfate (PAPS) and then reduced to sulfite, and sulfite is further reduced to sulfide by the assimilatory sulfite reductase. In the dissimilatory pathway APS is directly reduced to sulfite, and sulfite is further reduced to sulfide by the dissimilatory sulfite reductase. The capacity for oxidation of sulfur is quite widespread among bacteria and archaea, comprising phototrophs and chemolithoautotrophs. The SOX (sulfur-oxidation) system is a well-known sulfur oxidation pathway and is found in both photosynthetic and non-photosynthetic sulfur-oxidizing bacteria. Green sulfur bacteria and purple sulfur bacteria carry out anoxygenic photosynthesis with reduced sulfur compounds such as sulfide and elemental sulfur, as well as thiosulfate (in some species with the SOX system), as the electron donor for photoautotrophic growth. In some chemolithoautotrophic sulfur oxidizers (such as Thiobacillus denitrificans), it has been suggested that dissimilatory sulfur reduction enzymes operate in the reverse direction, forming a sulfur oxidation pathway from sulfite to APS and then to sulfate.

Cysteine biosynthesis, serine => cysteine (module M00021, complete in this genome)
1) L-Serine => O-Acetyl-L-serine. L-Serine + Acetyl-CoA <=> O-Acetyl-L-serine + CoA (R00586, EC 2.3.1.30). Catalysed by serine O-acetyltransferase: SRT_01540.
2) O-Acetyl-L-serine + Hydrogen sulfide => L-Cysteine. O-Acetyl-L-serine + Hydrogen sulfide <=> L-Cysteine + Acetate (R00897, EC 2.5.1.47). Catalysed by cysteine synthase: cysK (SRT_16190).

Further reactions
* 3'-Phosphoadenylyl sulfate => Sulfite. Thioredoxin + 3'-Phosphoadenylyl sulfate <=> Thioredoxin disulfide + Sulfite + Adenosine 3',5'-bisphosphate (R02021, EC 1.8.4.8). Catalysed by phosphoadenosine phosphosulfate reductase: SRT_07530.
* 3'-Phosphoadenylyl sulfate => Adenylyl sulfate. 3'-Phosphoadenylyl sulfate + H2O <=> Adenylyl sulfate + Orthophosphate (R00508, EC 3.1.3.7). Catalysed by bifunctional oligoribonuclease and PAP phosphatase NrnA: SRT_07610.
* O-Succinyl-L-homoserine + Hydrogen sulfide => Succinate + L-Homocysteine. O-Succinyl-L-homoserine + Hydrogen sulfide <=> L-Homocysteine + Succinate (R01288, EC 2.5.1.48). Catalysed by cystathionine gamma-synthase: metB (SRT_04580).
* L-Homoserine => O-Succinyl-L-homoserine. Succinyl-CoA + L-Homoserine <=> CoA + O-Succinyl-L-homoserine (R01777, EC 2.3.1.46). Catalysed by homoserine O-succinyltransferase/O-acetyltransferase: metA (SRT_06510).

Other genes on the map
* SRT_14790: ABC transporter substrate-binding protein [K15553]
* SRT_14770: ABC transporter permease [K15554]
* SRT_14780: ABC transporter ATP-binding protein [K15555; EC 7.6.2.14]

Modules complete in this genome
* Cysteine biosynthesis, serine => cysteine (M00021)
